Organism: Lupinus angustifolius

Inferred computationally, by protein orthology, from the curated rice pathway; names of forms and residue numbers follow that pathway's proteins.

Steps:

Reaction 1: Cellulose synthase (UDP-forming)
Inputs: UDP-Glc [cytosol] + (1,4-beta-D-glucan) [plant-type cell wall]
Outputs: UDP [cytosol] + (1,4-beta-D-glucan) [plant-type cell wall]
Catalyst: cellulose synthase [plasma membrane], cellulose synthase (UDP-forming) activity (EC 2.4.1.12)
Where:
  UDP-Glc = UDP-alpha-D-glucose(2-)
  cellulose synthase = any of Homologues of CESA1 - cellulose synthase A1 (LOC_OS05G08370.1), Homologues of CSLD3 - cellulose synthase-like protein D3 (LOC_OS08G25710.1), Homologues of CSLD5 - cellulose synthase-like protein D5 (LOC_OS06G22980.1), Homologues of CESA4 - cellulose synthase A4 (LOC_OS01G54620.1), Homologues of CESA9 - cellulose synthase A9 (LOC_OS09G25490.1), Homologues of CSLD4 - cellulose synthase-like protein D4 (LOC_OS12G36890.1), Homologues of CESA8 - cellulose synthase A8 (LOC_OS07G10770.1), LOC109359825
  Homologues of CESA1 - cellulose synthase A1 (LOC_OS05G08370.1) = any of LOC109350725, LOC109343728, LOC109327977
  Homologues of CSLD3 - cellulose synthase-like protein D3 (LOC_OS08G25710.1) = any of LOC109359205, LOC109356011
  Homologues of CSLD5 - cellulose synthase-like protein D5 (LOC_OS06G22980.1) = any of LOC109329094, LOC109345043
  Homologues of CESA4 - cellulose synthase A4 (LOC_OS01G54620.1) = any of LOC109345222, LOC109348738
  Homologues of CESA9 - cellulose synthase A9 (LOC_OS09G25490.1) = any of LOC109326914, LOC109328272
  Homologues of CSLD4 - cellulose synthase-like protein D4 (LOC_OS12G36890.1) = any of LOC109340805, LOC109331692
  Homologues of CESA8 - cellulose synthase A8 (LOC_OS07G10770.1) = any of LOC109334256, LOC109325663, LOC109346169

Members (17): LOC109325663, LOC109326914, LOC109327977, LOC109328272, LOC109329094, LOC109331692, LOC109334256, LOC109340805, LOC109343728, LOC109345043, LOC109345222, LOC109346169, LOC109348738, LOC109350725, LOC109356011, LOC109359205, LOC109359825

Name of the pathway: Cellulose biosynthesis
Plant Reactome R-LAN-1119314; GO: cellulose biosynthetic process (GO:0030244)

Parent pathway: Carbohydrate metabolism